Cell cycle organisation > cell cycle control > regulation > MuvB/DREAM regulatory complexes > component LIN52-like
Chenopodium quinoa, MapMan bin assignment (PLAZA 5.0)

Identifier: 13.1.2.1.2
Parent bin: Cell cycle organisation > cell cycle control > regulation > MuvB/DREAM regulatory complexes

Genes assigned to this bin (2):
- LOC110734188 (uncharacterized LOC110734188)
- LOC110738316 (uncharacterized LOC110738316)
